TRNA-queuosine biosynthesis in Commensalibacter papalotli (ex Servin-Garciduenas et al. 2014)

Class: tRNA modification. Proteins placed by automatic annotation (unreviewed entries).

Member: preQ1 synthase (EC 1.7.1.13). Genes: queF (COMX_09576, W7DYF1)
  7-aminomethyl-7-carbaguanine + 2 NADP(+) = 7-cyano-7-carbaguanine + 2 NADPH + 3 H(+) [RHEA:13409]
Member: tRNA-guanosine(34) preQ1 transglycosylase (EC 2.4.2.29). Genes: tgt (COMX_05220, W7E253)
  7-aminomethyl-7-carbaguanine + guanosine(34) in tRNA = 7-aminomethyl-7-carbaguanosine(34) in tRNA + guanine [RHEA:24104]
Member: S-adenosylmethionine:tRNA ribosyltransferase-isomerase (EC 2.4.99.17). Genes: queA (COMX_05190, W7DYM6)
  7-aminomethyl-7-carbaguanosine(34) in tRNA + S-adenosyl-L-methionine = epoxyqueuosine(34) in tRNA + adenine + L-methionine + 2 H(+) [RHEA:32155]
